One subsystem of Chlorella Ohadii GEM (fayazsoleymani/c_ohadii_GEM), a genome-scale metabolic model of Chlorella ohadii: 6 reactions and 9 genes.
The model file names no subsystems; reactions are grouped by the subsystem or pathway that their identifiers have in BiGG, VMH, KEGG or MetaCyc, so a group may be only a fragment of its pathway.

1. chelirubine reductase, EC 1.3.1.107
   chelirubine [cytoplasm] + NADH-P-OR-NOP [cytoplasm] → pmet_RXN-15514 [0]
   Genes: KAI7844306.1 or KAI7845701.1

2. ubiquinol-cytochrome C oxidoreductase;cytochrome bc1 complex;ubiquinolmdashcytochrome-c reductase;cytochrome c reductase, EC 7.1.1.8
   Ubiquinols + 2 Cytochromes-C-Oxidized → 2 H+ + Ubiquinones + 2 Cytochromes-C-Reduced  (mitochondrion)
   Genes: KAI7841420.1

3. S-stylopine N-methyltransferase;tetrahydroprotoberberine-cis-N-methyltransferase, EC 2.1.1.122
   S-adenosyl-L-methionine [cytoplasm] + (S)-stylopine [cytoplasm] + 0.000452941 prot_KAI7844557.1 [0] → S-adenosyl-L-homocysteine [cytoplasm] + (S)-cis-N-methylstylopine [cytoplasm]
   Genes: KAI7836602.1
   KEGG R04691

4. (E)-hexadec-2-enoyl-CoA hydratase, EC 4.2.1.17
   (2E)-hexadecenoyl-CoA [cytoplasm] + H2O [cytoplasm] → pmet_RXN-14272 [0]
   Genes: KAI7835999.1 or KAI7838795.1 or KAI7838571.1
   KEGG R04738

5. L-Dopachrome:oxygen oxidoreductase
   L-dopachrome + H+ → CO2 + 5,6-dihydroxyindole  (cytoplasm)
   KEGG R03674

6. protein-methionine-S-oxide reductase_mitochondrion, EC 1.8.4.11
   Red-Thioredoxin + Protein-L-methionine-S-S-oxides → H2O + Ox-Thioredoxin + Protein-L-methionine  (mitochondrion)
   Genes: KAI7835671.1 or KAI7836553.1
   KEGG R04120

Genes: KAI7844306.1, KAI7845701.1, KAI7841420.1, KAI7836602.1, KAI7835999.1, KAI7838795.1, KAI7838571.1, KAI7835671.1, KAI7836553.1

Subsystem: sanguinarine and macarpine biosynthesis